One subsystem of AGORA2 Vagococcus fluvialis DSM 5731, a genome-scale metabolic model of Vagococcus fluvialis DSM 5731, version 2.01: 4 reactions and 3 genes.

reaction | equation | compartment | EC | gene rule | PMID
Erythrose 4-phosphate dehydrogenase | D-Erythrose 4-phosphate + H2O + NAD+ <=> 4-Phospho-D-erythronate + 2 H+ + NADH | cytosol | 1.2.1.72 | gap [DFR54_RS05295] | -
Pyridoxine biosynthesis glutamine amidotransferase | Glyceraldehyde 3-phosphate + L-glutamine + D-ribulose 5-phosphate(2-) => L-glutamate + 3 H2O + H+ + phosphate + Pyridoxal 5-phosphate | cytosol | 2.4.2.- | - | -
O-Phospho-4-hydroxy-L-threonine:2-oxoglutarate aminotransferase | L-glutamate + 2-Oxo-3-hydroxy-4-phosphobutanoate <=> 2-Oxoglutarate + O-Phospho-4-hydroxy-L-threonine | cytosol | 2.6.1.52 | serC [DFR54_RS02925] | -
4-Hydroxy-L-threonine synthase | H2O + O-Phospho-4-hydroxy-L-threonine => 4-Hydroxy-L-threonine + phosphate | cytosol | 4.2.3.1 | thrC [DFR54_RS06850] | -

Subsystem: Vitamin B6 metabolism